CTP biosynthesis via salvage pathway in Halobacillus trueperi

Class: Pyrimidine metabolism. Proteins placed by automatic annotation (unreviewed entries).

Sub-pathway: CTP from cytidine
Step 1 of 3: uridine/cytidine kinase (EC 2.7.1.48). Genes: udk (DYE48_04095, A0A3E0JCJ3)
  cytidine + ATP = CMP + ADP + H(+) [RHEA:24674]
  uridine + ATP = UMP + ADP + H(+) [RHEA:16825]
